A KEGG organism pathway
Organism: Luteibacter aegosomatis (Prokaryotes > Bacteria > other Gammaproteobacteria > Luteibacter)
The steps and any description are KEGG's general ones. This genome's genes are matched to them by orthology.
Only part of this genome's gene assignments is listed here.

[Genes]
  ffs (L2Y94_14215): signal recognition particle 4.5S RNA [K01983]
  secA (L2Y94_17650): preprotein translocase subunit SecA [K03070; EC 7.4.2.8]
  secB (L2Y94_01705): preprotein translocase subunit SecB [K03071]
  secD (L2Y94_04645): preprotein translocase subunit SecD [K03072]
  secE (L2Y94_16875): preprotein translocase subunit SecE [K03073]
  secF (L2Y94_04650): preprotein translocase subunit SecF [K03074]
  secG (L2Y94_08510): preprotein translocase subunit SecG [K03075]
  secY (L2Y94_16710): preprotein translocase subunit SecY [K03076]
  lepB (L2Y94_12790): signal peptidase I [K03100; EC 3.4.21.89]
  lspA (L2Y94_06815): signal peptidase II [K03101; EC 3.4.23.36]
  ffh (L2Y94_07420): signal recognition particle subunit SRP54 [K03106; EC 3.6.5.4]
  ftsY (L2Y94_05835): fused signal recognition particle receptor [K03110]
  tatA (L2Y94_02320): sec-independent protein translocase protein TatA [K03116]
  tatB (L2Y94_02325): sec-independent protein translocase protein TatB [K03117]
  tatC (L2Y94_02330): sec-independent protein translocase protein TatC [K03118]
  yajC (L2Y94_04640): preprotein translocase subunit YajC [K03210]
  yidC (L2Y94_21210): YidC/Oxa1 family membrane protein insertase [K03217]

Name of this pathway: Protein export - Luteibacter aegosomatis
KEGG pathway laeg03060
Class: Genetic Information Processing > Folding, sorting and degradation
